Galactose metabolism in Fusarium graminearum PH-1

Class: Carbohydrate metabolism. Proteins placed by automatic annotation (unreviewed entries).

Member: galactokinase (EC 2.7.1.6). Genes: FGRAMPH1_01T14449 (I1RJQ5)
  alpha-D-galactose + ATP = alpha-D-galactose 1-phosphate + ADP + H(+) [RHEA:13553]
Member: UDP-glucose--hexose-1-phosphate uridylyltransferase (EC 2.7.7.12). Genes: FGRAMPH1_01T18471 (V6RAN2)
  alpha-D-galactose 1-phosphate + UDP-alpha-D-glucose = alpha-D-glucose 1-phosphate + UDP-alpha-D-galactose [RHEA:13989]
Member: UDP-glucose 4-epimerase (EC 5.1.3.2). Genes: FGRAMPH1_01T18519 (I1RNU7)
  UDP-alpha-D-glucose = UDP-alpha-D-galactose [RHEA:22168]
